UMP biosynthesis via salvage pathway in Pectobacterium fontis

Class: Pyrimidine metabolism. Proteins placed by automatic annotation (unreviewed entries).

Sub-pathway: UMP from uridine
Step 1 of 1: uridine/cytidine kinase (EC 2.7.1.48). Genes: udk (OI69_03365, A0A7V8L7I9)
  cytidine + ATP = CMP + ADP + H(+) [RHEA:24674]
  uridine + ATP = UMP + ADP + H(+) [RHEA:16825]

Sub-pathway: uracil from uridine (phosphorylase route)
Step 1 of 1: uridine phosphorylase (EC 2.4.2.3); pyrimidine-nucleoside phosphorylase (EC 2.4.2.2). Genes: OI69_07130 (A0A7V8IJY9)
  uridine + phosphate = alpha-D-ribose 1-phosphate + uracil [RHEA:24388]

Sub-pathway: UMP from uracil
Step 1 of 1: uracil phosphoribosyltransferase (EC 2.4.2.9). Genes: upp (OI69_07535, A0A7V8L5D5)
  UMP + diphosphate = 5-phospho-alpha-D-ribose 1-diphosphate + uracil [RHEA:13017]
